Organism: Brassica rapa

Inferred computationally, by protein orthology, from the curated rice pathway; names of forms and residue numbers follow that pathway's proteins.

Steps, following the curated links (steps without a link are placed after those that make their inputs):

Step 1: aspartate kinase
Reaction: L-Asp + ATP -> L-aspartyl-4-phosphate + ADP
Compartment: cytosol
Enzyme or catalyst: aspartate kinase, aspartate kinase activity (EC 2.7.2.4)
Where:
  L-Asp = L-aspartate(1-)
  L-aspartyl-4-phosphate = 4-phospho-L-aspartic acid
  aspartate kinase = any of Homologues of aspartokinase (LOC_OS03G63330.1), Homologues of bifunctional aspartokinase/homoserine dehydrogenase (LOC_OS08G25390.1)
  Homologues of aspartokinase (LOC_OS03G63330.1) = any of A10p031860.1_BraROA, A02p005340.1_BraROA, A03p006600.1_BraROA, A02p015900.1_BraROA
  Homologues of bifunctional aspartokinase/homoserine dehydrogenase (LOC_OS08G25390.1) = any of A01p012390.1_BraROA, A09p045420.1_BraROA
Next: step 2
Leads on, in another pathway, to: aspartate-semialdehyde dehydrogenase plastidic

Step 2: aspartate-semialdehyde dehydrogenase
Reaction: L-aspartyl-4-phosphate + NADPH + H+ -> L-aspartate-semialdehyde + NADP+ + Pi
Compartment: cytosol
Enzyme or catalyst: aspartate-semialdehyde dehydrogenase, aspartate-semialdehyde dehydrogenase (NADP+) activity (EC 1.2.1.11)
Where:
  L-aspartate-semialdehyde = L-aspartic 4-semialdehyde
  aspartate-semialdehyde dehydrogenase = any of A09p017580.1_BraROA, Homologues of semialdehyde dehydrogenase (LOC_OS03G55280.1)
  Homologues of semialdehyde dehydrogenase (LOC_OS03G55280.1) = any of A06p012300.1_BraROA, A08p040380.1_BraROA
Next: step 3
Leads on, in another pathway, to: homoserine dehydrogenase

Step 3: dihydrodipicolinate synthase
Reaction: L-aspartate-semialdehyde + PYR -> L-2,3-dihydrodipicolinate + 2 H2O
Compartment: cytosol
Enzyme or catalyst: Homologues of dihydrodipicolinate synthase (LOC_OS04G48540.1), 4-hydroxy-tetrahydrodipicolinate synthase activity (EC 4.3.3.7)
Where:
  PYR = pyruvate
  L-2,3-dihydrodipicolinate = (S)-2,3-dihydrodipicolinic acid
  Homologues of dihydrodipicolinate synthase (LOC_OS04G48540.1) = any of A04p039910.1_BraROA, A09p066400.1_BraROA
Next: step 4
Leads on, in another pathway, to: dihydrodipicolinate reductase plastidic

Step 4: dihydrodipicolinate reductase
Reaction: L-2,3-dihydrodipicolinate + NAD(P)H + H+ -> tetrahydrodipicolinate + NAD(P)+
Compartment: cytosol
Enzyme or catalyst: dihydrodipicolinate reductase, 4-hydroxy-tetrahydrodipicolinate reductase activity (EC 1.17.1.8)
Where:
  NAD(P)H = any of NADH, NADPH
  tetrahydrodipicolinate = (S)-2,3,4,5-tetrahydrodipicolinate(2-)
  NAD(P)+ = any of NAD+, NADP+
  dihydrodipicolinate reductase = any of A03p016410.1_BraROA, A09p017580.1_BraROA, Homologues of dihydrodipicolinate reductase (LOC_OS02G24020.1), A08p023110.1_BraROA, Homologues of glyceraldehyde-3-phosphate dehydrogenase (LOC_OS04G40950.1), Homologues of glyceraldehyde-3-phosphate dehydrogenase (LOC_OS06G45590.1), Homologues of glyceraldehyde-3-phosphate dehydrogenase (LOC_OS08G03290.1)
  Homologues of dihydrodipicolinate reductase (LOC_OS02G24020.1) = any of A04g508420.1_BraROA, A03p025410.1_BraROA
  Homologues of glyceraldehyde-3-phosphate dehydrogenase (LOC_OS04G40950.1) = any of A08p040910.1_BraROA, A05p053560.1_BraROA, A01p057910.1_BraROA, A03p035440.1_BraROA, A09p076850.1_BraROA
  Homologues of glyceraldehyde-3-phosphate dehydrogenase (LOC_OS06G45590.1) = any of A06p013720.1_BraROA, A02p031310.1_BraROA, A07p033540.1_BraROA
  Homologues of glyceraldehyde-3-phosphate dehydrogenase (LOC_OS08G03290.1) = any of A08p040910.1_BraROA, A05p053560.1_BraROA, A01p057910.1_BraROA, A03p035440.1_BraROA, A09p076850.1_BraROA
Leads on, in another pathway, to: diaminopimelate aminotransferase plastidic

Step 5: diaminopimelate decarboxylase
Reaction: meso-diaminopimelate -> CO2 + L-Lys
Compartment: cytosol
Enzyme or catalyst: Homologues of pyridoxal-dependent decarboxylase protein (LOC_OS02G24354.1), diaminopimelate decarboxylase activity (EC 4.1.1.20)
Where:
  meso-diaminopimelate = meso-2,6-diaminopimelic acid
  L-Lys = L-lysinium(1+)
  Homologues of pyridoxal-dependent decarboxylase protein (LOC_OS02G24354.1) = any of A03p005470.1_BraROA, A10p032920.1_BraROA

Genes (25): A01p012390.1_BraROA, A01p057910.1_BraROA, A02p005340.1_BraROA, A02p015900.1_BraROA, A02p031310.1_BraROA, A03p005470.1_BraROA, A03p006600.1_BraROA, A03p016410.1_BraROA, A03p025410.1_BraROA, A03p035440.1_BraROA, A04g508420.1_BraROA, A04p039910.1_BraROA, A05p053560.1_BraROA, A06p012300.1_BraROA, A06p013720.1_BraROA, A07p033540.1_BraROA, A08p023110.1_BraROA, A08p040380.1_BraROA, A08p040910.1_BraROA, A09p017580.1_BraROA, A09p045420.1_BraROA, A09p066400.1_BraROA, A09p076850.1_BraROA, A10p031860.1_BraROA, A10p032920.1_BraROA

These steps make up the pathway: Lysine biosynthesis II
Plant Reactome R-BRA-1119283; GO: obsolete L-lysine biosynthetic process via diaminopimelate and L-2-acetamido-6-oxoheptanedioate (GO:0033360)

Parent pathway: Amino acid biosynthesis